Pathway: Nicotinate and nicotinamide metabolism - Pseudomonas maumuensis
KEGG pathway pmam00760
Organism: Pseudomonas maumuensis (Prokaryotes > Bacteria > other Gammaproteobacteria > Pseudomonas)
The steps and any description are KEGG's general ones. This genome's genes are matched to them by orthology.
Class: Metabolism > Metabolism of cofactors and vitamins

[NAD biosynthesis, aspartate => quinolinate => NAD (module M00115, complete in this genome)]
1) L-Aspartate => Iminoaspartate. L-Aspartate + Oxygen <=> Iminoaspartate + Hydrogen peroxide (R00481, EC 1.4.3.16). Catalysed by L-aspartate oxidase: nadB (KSS90_19950).
2) Iminoaspartate => Quinolinate. Quinolinate + 2 H2O + Orthophosphate <=> Iminoaspartate + Glycerone phosphate (R04292, EC 2.5.1.72). Catalysed by quinolinate synthase: nadA (KSS90_06540).
3) Quinolinate => Nicotinate D-ribonucleotide. Nicotinate D-ribonucleotide + Diphosphate + CO2 <=> Quinolinate + 5-Phospho-alpha-D-ribose 1-diphosphate (R03348, EC 2.4.2.19). Catalysed by nicotinate-nucleotide pyrophosphorylase (carboxylating): nadC (KSS90_21620).
4) Nicotinate D-ribonucleotide <=> Deamino-NAD+. ATP + Nicotinate D-ribonucleotide <=> Diphosphate + Deamino-NAD+ (R03005, EC 2.7.7.18). Catalysed by nicotinate-nucleotide adenylyltransferase: nadD (KSS90_03060).
5) Deamino-NAD+ => NAD+. ATP + Deamino-NAD+ + Ammonia <=> AMP + Diphosphate + NAD+ (R00189, EC 6.3.1.5). Catalysed by NAD+ synthase: nadE (KSS90_22720).

[Further reactions]
Succinate semialdehyde => Succinate. Succinate semialdehyde + NAD+ + H2O <=> Succinate + NADH + H+ (R00713, EC 1.2.1.16, 1.2.1.24). Catalysed by succinate-semialdehyde dehydrogenase / glutarate-semialdehyde dehydrogenase: gabD (KSS90_00925); succinate-semialdehyde dehydrogenase: KSS90_13800.
Succinate semialdehyde => Succinate. Succinate semialdehyde + NADP+ + H2O <=> Succinate + NADPH + H+ (R00714, EC 1.2.1.16, 1.2.1.79). Catalysed by succinate-semialdehyde dehydrogenase / glutarate-semialdehyde dehydrogenase: gabD; succinate-semialdehyde dehydrogenase: KSS90_13800.
Nicotinate D-ribonucleotide <=> Nicotinate. Nicotinate D-ribonucleotide + Diphosphate + ADP + Orthophosphate <=> Nicotinate + 5-Phospho-alpha-D-ribose 1-diphosphate + ATP + H2O + H+ (R01724, EC 6.3.4.21). Catalysed by nicotinate phosphoribosyltransferase: pncB (KSS90_15275), pncB (KSS90_22715).
Nicotinate D-ribonucleotide => Nicotinate D-ribonucleoside. Nicotinate D-ribonucleotide + H2O <=> Nicotinate D-ribonucleoside + Orthophosphate (R03346, EC 3.1.3.5). Catalysed by 5'-nucleotidase: KSS90_11445; 5'/3'-nucleotidase: surE (KSS90_06170), surE (KSS90_10085).
Deamino-NAD+ => Nicotinate D-ribonucleotide. Deamino-NAD+ + H2O <=> AMP + Nicotinate D-ribonucleotide (R03004, EC 3.6.1.22, 3.6.1.9). Catalysed by NAD+ diphosphatase: nudC (KSS90_10155); nucleoside triphosphate diphosphatase: mazG (KSS90_19330).
Nicotinamide => Nicotinate. Nicotinamide + H2O <=> Nicotinate + Ammonia (R01268, EC 3.5.1.19). Catalysed by nicotinamidase/pyrazinamidase: KSS90_15270.
NAD+ => Nicotinamide D-ribonucleotide. NAD+ + H2O <=> AMP + Nicotinamide D-ribonucleotide (R00103, EC 3.6.1.22, 3.6.1.9). Catalysed by NAD+ diphosphatase: nudC; nucleoside triphosphate diphosphatase: mazG.
Nicotinamide D-ribonucleotide <=> NAD+. ATP + Nicotinamide D-ribonucleotide <=> Diphosphate + NAD+ (R00137, EC 2.7.7.18). Catalysed by nicotinate-nucleotide adenylyltransferase: nadD.
NAD+ => NADP+. ATP + NAD+ <=> ADP + NADP+ (R00104, EC 2.7.1.23). Catalysed by NAD+ kinase: KSS90_18075.
NAD+ <=> NADP+. NADPH + NAD+ <=> NADP+ + NADH (R00112, EC 1.6.1.1). Catalysed by NAD(P) transhydrogenase: sthA (KSS90_17600).
NAD+ => Nicotinamide. NAD+ + Histone N6-acetyl-L-lysine + H2O <=> Nicotinamide + Histone-L-lysine + O-Acetyl-ADP-ribose + H+ (R10633, EC 2.3.1.286). Catalysed by NAD-dependent protein deacetylase/lipoamidase: KSS90_15945.
NAD+ => Nicotinamide. NAD+ + Protein N6-acetyl-L-lysine + H2O <=> Nicotinamide + Protein lysine + O-Acetyl-ADP-ribose + H+ (R10634, EC 2.3.1.286). Catalysed by NAD-dependent protein deacetylase/lipoamidase: KSS90_15945.
NAD+ <=> NADP+. NADPH + NAD+ + H+ <=> NADP+ + NADH + H+ (R13176, EC 7.1.1.1). Catalysed by proton-translocating NAD(P)+ transhydrogenase subunit alpha: KSS90_24755, KSS90_24760; proton-translocating NAD(P)+ transhydrogenase subunit beta: KSS90_24765.
Nicotinamide D-ribonucleotide => Nicotinate D-ribonucleotide. Nicotinamide D-ribonucleotide + H2O <=> Nicotinate D-ribonucleotide + Ammonia (R02322, EC 3.5.1.42). Catalysed by nicotinamide-nucleotide amidase: KSS90_19710.
Nicotinamide D-ribonucleotide => Nicotinamide-beta-riboside. Nicotinamide D-ribonucleotide + H2O <=> Nicotinamide-beta-riboside + Orthophosphate (R02323, EC 3.1.3.5). Catalysed by 5'-nucleotidase: KSS90_11445; 5'/3'-nucleotidase: surE.

[Modules complete in this genome]
NAD biosynthesis, aspartate => quinolinate => NAD (M00115)
